L-tryptophan biosynthesis in Rathayibacter toxicus

Class: Amino-acid biosynthesis. Proteins placed by automatic annotation (unreviewed entries).

Sub-pathway: L-tryptophan from chorismate
Step 2 of 5: anthranilate phosphoribosyltransferase (EC 2.4.2.18). Genes: trpD (VT73_09315, A0A0C5BH23)
  N-(5-phospho-beta-D-ribosyl)anthranilate + diphosphate = 5-phospho-alpha-D-ribose 1-diphosphate + anthranilate [RHEA:11768]
Step 4 of 5: indole-3-glycerol-phosphate synthase (EC 4.1.1.48). Genes: trpC (VT73_06495, A0A0C5BA41)
  1-(2-carboxyphenylamino)-1-deoxy-D-ribulose 5-phosphate + H(+) = (1S,2R)-1-C-(indol-3-yl)glycerol 3-phosphate + CO2 + H2O [RHEA:23476]
Step 5 of 5: tryptophan synthase (EC 4.2.1.20). Genes: trpB (VT73_06500, A0A0C5BBY3), trpA (VT73_06505, A0A0C5BST4)
  (1S,2R)-1-C-(indol-3-yl)glycerol 3-phosphate + L-serine = D-glyceraldehyde 3-phosphate + L-tryptophan + H2O [RHEA:10532]
